A KEGG organism pathway
Organism: Candidatus Accumulibacter phosphatis (Prokaryotes > Bacteria > Betaproteobacteria > Accumulibacter)
Projected from a reference pathway through KEGG orthologs, so not all of it need apply to this organism.

Reaction sequence 1:
1) L-Serine <=> O-Acetyl-L-serine. L-Serine + Acetyl-CoA <=> O-Acetyl-L-serine + CoA (R00586, EC 2.3.1.30). Catalysed by serine O-acetyltransferase: CAP2UW1_2018.
2) O-Acetyl-L-serine + Hydrogen sulfide => L-Cysteine. O-Acetyl-L-serine + Hydrogen sulfide <=> L-Cysteine + Acetate (R00897, EC 2.5.1.47). Catalysed by cysteine synthase: CAP2UW1_4024, CAP2UW1_0445.

Reaction sequence 2 (genes listed for only part of it):
1) L-Aspartate => 4-Phospho-L-aspartate. ATP + L-Aspartate <=> ADP + 4-Phospho-L-aspartate (R00480, EC 2.7.2.4). Catalysed by aspartate kinase: CAP2UW1_4097.
2) 4-Phospho-L-aspartate => L-Aspartate 4-semialdehyde. L-Aspartate 4-semialdehyde + Orthophosphate + NADP+ <=> 4-Phospho-L-aspartate + NADPH + H+ (R02291, EC 1.2.1.11). Catalysed by aspartate-semialdehyde dehydrogenase: CAP2UW1_1224.
3) L-Aspartate 4-semialdehyde <=> L-Homoserine. L-Homoserine + NAD+ <=> L-Aspartate 4-semialdehyde + NADH + H+ (R01773, EC 1.1.1.3). Catalysed by homoserine dehydrogenase: CAP2UW1_0892. Alternatively: L-Homoserine + NADP+ <=> L-Aspartate 4-semialdehyde + NADPH + H+ (R01775, EC 1.1.1.3). Catalysed by homoserine dehydrogenase: CAP2UW1_0892.
4) L-Homoserine <=> O-Succinyl-L-homoserine. Succinyl-CoA + L-Homoserine <=> CoA + O-Succinyl-L-homoserine (R01777, EC 2.3.1.46). Catalysed by homoserine O-acetyltransferase/O-succinyltransferase: CAP2UW1_0679.
5) O-Succinyl-L-homoserine => L-Cystathionine. Reaction R03260. No gene is listed for this step.
6) From the product of step 3: L-Homoserine => O-Phospho-L-homoserine. Reaction R01771. No gene is listed for this step.
7) O-Phospho-L-homoserine => L-Cystathionine. Reaction R13363. No gene is listed for this step.
8) L-Cystathionine => L-Homocysteine. L-Cystathionine + H2O <=> L-Homocysteine + Ammonia + Pyruvate (R01286, EC 4.4.1.13). Catalysed by cysteine-S-conjugate beta-lyase: CAP2UW1_1186.
9) L-Homocysteine => L-Methionine. 5-Methyltetrahydrofolate + L-Homocysteine <=> Tetrahydrofolate + L-Methionine (R00946, EC 2.1.1.13). Catalysed by 5-methyltetrahydrofolate--homocysteine methyltransferase: CAP2UW1_0214.

Reaction sequence 3 (genes listed for only part of it):
1) L-Methionine => S-Adenosyl-L-methionine. Orthophosphate + Diphosphate + S-Adenosyl-L-methionine <=> ATP + L-Methionine + H2O (R00177, EC 2.5.1.6). Catalysed by S-adenosylmethionine synthetase: CAP2UW1_4197.
2) S-Adenosyl-L-methionine => S-Adenosyl-L-homocysteine. Reaction R04858. No gene is listed for this step.
3) S-Adenosyl-L-homocysteine => L-Homocysteine. S-Adenosyl-L-homocysteine + H2O <=> Adenosine + L-Homocysteine (R00192, EC 3.13.2.1). Catalysed by adenosylhomocysteinase: CAP2UW1_0397.
4) L-Serine + L-Homocysteine => L-Cystathionine. Reaction R01290. No gene is listed for this step.

Further reactions:
S-Adenosyl-L-methionine => S-Adenosylmethioninamine. S-Adenosyl-L-methionine + H+ <=> S-Adenosylmethioninamine + CO2 (R00178, EC 4.1.1.50). Catalysed by S-adenosylmethionine decarboxylase: CAP2UW1_0752.
S-Adenosylmethioninamine => 5'-Methylthioadenosine. S-Adenosylmethioninamine + Putrescine <=> 5'-Methylthioadenosine + Spermidine (R01920, EC 2.5.1.16). Catalysed by spermidine synthase: CAP2UW1_0542, CAP2UW1_0742, CAP2UW1_0071, CAP2UW1_3891.
5'-Methylthioadenosine => S-Methyl-5-thio-D-ribose 1-phosphate. 5'-Methylthioadenosine + Orthophosphate <=> Adenine + S-Methyl-5-thio-D-ribose 1-phosphate (R01402, EC 2.4.2.28). Catalysed by purine-nucleoside/S-methyl-5'-thioadenosine phosphorylase / adenosine deaminase: CAP2UW1_3921.
S-Methyl-5-thio-D-ribose 1-phosphate <=> S-Methyl-5-thio-D-ribulose 1-phosphate (R04420, EC 5.3.1.23). Catalysed by methylthioribose-1-phosphate isomerase: CAP2UW1_2722.
4-Methylthio-2-oxobutanoic acid => L-Methionine. 4-Methylthio-2-oxobutanoic acid + L-Glutamate <=> L-Methionine + 2-Oxoglutarate (R07396, EC 2.6.1.57). Catalysed by aromatic-amino-acid transaminase: CAP2UW1_2333.
L-Methionine => Methanethiol. L-Methionine + H2O <=> Methanethiol + Ammonia + 2-Oxobutanoate (R00654, EC 4.4.1.11). Catalysed by methionine-gamma-lyase: CAP2UW1_0185.
Methanethiol => L-Methionine. O-Acetyl-L-homoserine + Methanethiol <=> L-Methionine + Acetate (R00651, EC 2.5.1.49). Catalysed by O-acetylhomoserine (thiol)-lyase: CAP2UW1_1025.
5'-Methylthioadenosine => 5'-S-Methyl-5'-thioinosine. 5'-Methylthioadenosine + H2O <=> 5'-S-Methyl-5'-thioinosine + Ammonia (R09660, EC 3.5.4.31). Catalysed by 5-methylthioadenosine/S-adenosylhomocysteine deaminase: CAP2UW1_1083.
5'-S-Methyl-5'-thioinosine => S-Methyl-5-thio-D-ribose 1-phosphate. 5'-S-Methyl-5'-thioinosine + Orthophosphate <=> Hypoxanthine + S-Methyl-5-thio-D-ribose 1-phosphate (R09668, EC 2.4.2.44). Catalysed by 5'-methylthioinosine phosphorylase: CAP2UW1_3627.
S-Inosyl-L-homocysteine => S-Adenosyl-L-homocysteine. S-Adenosyl-L-homocysteine + H2O <=> S-Inosyl-L-homocysteine + Ammonia (R00193, EC 3.5.4.28). Catalysed by 5-methylthioadenosine/S-adenosylhomocysteine deaminase: CAP2UW1_1083.
L-Homoserine => O-Acetyl-L-homoserine. Acetyl-CoA + L-Homoserine <=> CoA + O-Acetyl-L-homoserine (R01776, EC 2.3.1.31). Catalysed by homoserine O-acetyltransferase/O-succinyltransferase: CAP2UW1_0679.
O-Acetyl-L-homoserine => L-Homocysteine. O-Acetyl-L-homoserine + Hydrogen sulfide <=> L-Homocysteine + Acetate (R01287, EC 2.5.1.49). Catalysed by O-acetylhomoserine (thiol)-lyase: CAP2UW1_1025.
O-Acetyl-L-homoserine => L-Homocysteine. O-Acetyl-L-homoserine + Thiosulfate + Thioredoxin + H+ <=> L-Homocysteine + Sulfite + Thioredoxin disulfide + Acetate (R02026). Catalysed by O-acetylhomoserine (thiol)-lyase: CAP2UW1_1025.
2-Oxobutanoate <=> (S)-2-Aminobutanoate. (S)-2-Aminobutanoate + 2-Oxoglutarate <=> 2-Oxobutanoate + L-Glutamate (R10991, EC 2.6.1.42). Catalysed by branched-chain amino acid aminotransferase: CAP2UW1_2938.
(S)-2-Aminobutanoate => gamma-L-Glutamyl-L-2-aminobutyrate. ATP + L-Glutamate + (S)-2-Aminobutanoate <=> ADP + Orthophosphate + gamma-L-Glutamyl-L-2-aminobutyrate (R10993, EC 6.3.2.2). Catalysed by glutamate---cysteine ligase: CAP2UW1_0673.
gamma-L-Glutamyl-L-2-aminobutyrate => Ophthalmate. ATP + gamma-L-Glutamyl-L-2-aminobutyrate + Glycine <=> ADP + Orthophosphate + Ophthalmate (R10994, EC 6.3.2.3). Catalysed by glutathione synthase: CAP2UW1_0674.
O-Succinyl-L-homoserine => L-Homocysteine. O-Succinyl-L-homoserine + Hydrogen sulfide <=> L-Homocysteine + Succinate (R01288, EC 2.5.1.-). Catalysed by O-succinylhomoserine sulfhydrylase: CAP2UW1_1237.
L-Cysteine <=> Pyruvate. L-Cysteine + H2O <=> Hydrogen sulfide + Pyruvate + Ammonia (R00782, EC 4.4.1.13). Catalysed by cysteine-S-conjugate beta-lyase: CAP2UW1_1186.
Mercaptopyruvate => Pyruvate. Mercaptopyruvate + Thioredoxin <=> Hydrogen sulfide + Pyruvate + Thioredoxin disulfide (R03105, EC 2.8.1.2). Catalysed by thiosulfate/3-mercaptopyruvate sulfurtransferase: CAP2UW1_4101.
L-Cystine => Thiocysteine. L-Cystine + H2O <=> Pyruvate + Ammonia + Thiocysteine (R02408, EC 4.4.1.13). Catalysed by cysteine-S-conjugate beta-lyase: CAP2UW1_1186.
L-Serine => Dehydroalanine. L-Serine <=> Dehydroalanine + H2O (R00590, EC 4.3.1.17). Catalysed by L-serine dehydratase: CAP2UW1_0154.
O-Phospho-L-serine <=> 3-Phosphonooxypyruvate. O-Phospho-L-serine + 2-Oxoglutarate <=> 3-Phosphonooxypyruvate + L-Glutamate (R04173, EC 2.6.1.52). Catalysed by phosphoserine aminotransferase: CAP2UW1_2564.
3-Phosphonooxypyruvate <=> 3-Phospho-D-glycerate. 3-Phospho-D-glycerate + NAD+ <=> 3-Phosphonooxypyruvate + NADH + H+ (R01513, EC 1.1.1.95). Catalysed by D-3-phosphoglycerate dehydrogenase / 2-oxoglutarate reductase: CAP2UW1_2565.
O-Phospho-L-serine => L-Cysteine. O-Phospho-L-serine + Hydrogen sulfide <=> L-Cysteine + Orthophosphate (R07274, EC 2.5.1.47). Catalysed by cysteine synthase: CAP2UW1_4024, CAP2UW1_0445.
O-Acetyl-L-serine => S-Sulfo-L-cysteine. O-Acetyl-L-serine + Thiosulfate <=> S-Sulfo-L-cysteine + Acetate (R03132, EC 2.5.1.144). Catalysed by S-sulfo-L-cysteine synthase (O-acetyl-L-serine-dependent): CAP2UW1_2893.
(2R)-3-Sulfolactate <=> 3-Sulfopyruvate. (2R)-3-Sulfolactate + NAD+ <=> 3-Sulfopyruvate + NADH + H+ (R07136, EC 1.1.1.37). Catalysed by malate dehydrogenase: CAP2UW1_1299, CAP2UW1_2380.

Compounds on the reference map, across all species:
S-Adenosyl-L-methionine; S-Adenosyl-L-homocysteine; Pyruvate; L-Alanine; L-Aspartate; Glutathione; Sulfate; L-Serine; L-Methionine; Sulfite; L-Cysteine; 2-Oxobutanoate; L-Homocysteine; 5'-Methylthioadenosine; 3-Phospho-D-glycerate; L-Homoserine; Hydrogen sulfide; Methanethiol; L-Aspartate 4-semialdehyde; L-Cystine; L-Cysteate; 3-Sulfino-L-alanine; D-Cysteine; Mercaptopyruvate; O-Acetyl-L-serine; O-Phospho-L-serine; O-Acetyl-L-homoserine; O-Succinyl-L-homoserine; S-Adenosylmethioninamine; 4-Methylthio-2-oxobutanoic acid; 1-Aminocyclopropane-1-carboxylate; L-Homocystine; Thiocysteine; Dehydroalanine; L-Cystathionine; (S)-2-Aminobutanoate; L-Methionine S-oxide; 4-Phospho-L-aspartate; 5-Methylthio-D-ribose; N-Formylmethionine; 3-Phosphonooxypyruvate; S-Inosyl-L-homocysteine; S-Ribosyl-L-homocysteine; S-Methyl-5-thio-D-ribose 1-phosphate; S-Methyl-5-thio-D-ribulose 1-phosphate; Nicotianamine; Aminoacyl-L-methionine; S-Glutathionyl-L-cysteine; 3-Sulfinylpyruvate; 3-Sulfopyruvate; 3-Mercaptolactate; S-Sulfo-L-cysteine; Ethylene; 3-(Methylthio)propanoate; Sulfur dioxide; 1-Deoxy-D-xylulose 5-phosphate; HSO3-; (S)-3-Sulfolactate; (2R)-3-Sulfolactate; 1,2-Dihydroxy-5-(methylthio)pent-1-en-3-one; 2,3-Diketo-5-methylthiopentyl-1-phosphate; 2-Hydroxy-3-keto-5-methylthiopentenyl-1-phosphate; N-Acyl-L-homoserine lactone; 5'-S-Methyl-5'-thioinosine; gamma-L-Glutamyl-L-2-aminobutyrate; Ophthalmate; S-Methyl-1-thio-D-xylulose 5-phosphate

Name of this pathway: Cysteine and methionine metabolism - Candidatus Accumulibacter phosphatis
KEGG pathway app00270
Class: Metabolism > Amino acid metabolism

Cysteine and methionine are sulfur-containing amino acids. Cysteine is synthesized from serine through different pathways in different organism groups. In bacteria and plants, cysteine is converted from serine (via acetylserine) by transfer of hydrogen sulfide. In animals, methionine-derived homocysteine is used as sulfur source and its condensation product with serine (cystathionine) is converted to cysteine. Cysteine is metabolized to pyruvate in multiple routes. Methionine is an essential amino acid, which animals cannot synthesize. In bacteria and plants, methionine is synthesized from aspartate. S-Adenosylmethionine (SAM), synthesized from methionine and ATP, is a methyl group donor in many important transfer reactions including DNA methylation for regulation of gene expression. SAM may also be used to regenerate methionine in the methionine salvage pathway.

Modules complete in this genome:
Cysteine biosynthesis, serine => cysteine (M00021)

Related pathways:
Glycolysis / Gluconeogenesis; Alanine, aspartate and glutamate metabolism; Glycine, serine and threonine metabolism; Valine, leucine and isoleucine biosynthesis; Taurine and hypotaurine metabolism; Glutathione metabolism; Pyruvate metabolism; Propanoate metabolism; Pantothenate and CoA biosynthesis; Terpenoid backbone biosynthesis; Sulfur metabolism
